Target: Pigo
Organism: Rattus norvegicus (translated from human by orthology)
Identifier: A0A8I5ZR91

Regulation collected from pathway and interaction resources:
- Pigg activates Pigo [SIGNOR; PMID 15632136]